Pathway: Pyruvate metabolism - Pantoea piersonii
KEGG pathway kpie00620
Organism: Pantoea piersonii (Prokaryotes > Bacteria > Enterobacteria > Pantoea)
Projected from a reference pathway through KEGG orthologs, so not all of it need apply to this organism.
Class: Metabolism > Carbohydrate metabolism

## Pyruvate oxidation, pyruvate => acetyl-CoA (module M00307, complete in this genome)
Step 1: Pyruvate + Thiamin diphosphate => 2-(alpha-Hydroxyethyl)thiamine diphosphate. Pyruvate + Thiamin diphosphate <=> 2-(alpha-Hydroxyethyl)thiamine diphosphate + CO2 (R00014, EC 1.2.4.1). Catalysed by pyruvate dehydrogenase E1 component: aceE (N5580_15100).
Step 2: 2-(alpha-Hydroxyethyl)thiamine diphosphate + Enzyme N6-(lipoyl)lysine <=> [Dihydrolipoyllysine-residue acetyltransferase] S-acetyldihydrolipoyllysine + Thiamin diphosphate (R03270, EC 1.2.4.1). Catalysed by pyruvate dehydrogenase E1 component: aceE.
Step 3: [Dihydrolipoyllysine-residue acetyltransferase] S-acetyldihydrolipoyllysine <=> Acetyl-CoA + Enzyme N6-(dihydrolipoyl)lysine. Acetyl-CoA + Enzyme N6-(dihydrolipoyl)lysine <=> CoA + [Dihydrolipoyllysine-residue acetyltransferase] S-acetyldihydrolipoyllysine (R02569, EC 2.3.1.12). Catalysed by pyruvate dehydrogenase E2 component (dihydrolipoyllysine-residue acetyltransferase): aceF (N5580_15095).
  Alternative to steps 1-3: Pyruvate => Acetyl-CoA. Pyruvate + CoA + NAD+ <=> Acetyl-CoA + CO2 + NADH + H+ (R00209, EC 1.2.1.104). Catalysed by pyruvate dehydrogenase E1 component: aceE; dihydrolipoyl dehydrogenase: lpdA (N5580_15090); pyruvate dehydrogenase E2 component (dihydrolipoyllysine-residue acetyltransferase): aceF.
Step 4: Enzyme N6-(dihydrolipoyl)lysine <=> Enzyme N6-(lipoyl)lysine. Enzyme N6-(dihydrolipoyl)lysine + NAD+ <=> Enzyme N6-(lipoyl)lysine + NADH + H+ (R07618, EC 1.8.1.4). Catalysed by dihydrolipoyl dehydrogenase: lpdA.

## Phosphate acetyltransferase-acetate kinase pathway, acetyl-CoA => acetate (module M00579, complete in this genome)
Step 1: Acetyl-CoA <=> Acetyl phosphate. Acetyl-CoA + Orthophosphate <=> CoA + Acetyl phosphate (R00230, EC 2.3.1.8). Catalysed by phosphate acetyltransferase: pta (N5580_05415).
Step 2: Acetyl phosphate <=> Acetate. ATP + Acetate <=> ADP + Acetyl phosphate (R00315, EC 2.7.2.1). Catalysed by acetate kinase: ackA (N5580_05420).

## CAM (Crassulacean acid metabolism), dark (module M00168, complete in this genome)
Step 1: Phosphoenolpyruvate + CO2 => Oxaloacetate. Orthophosphate + Oxaloacetate <=> H2O + Phosphoenolpyruvate + CO2 (R00345, EC 4.1.1.31). Catalysed by phosphoenolpyruvate carboxylase: ppc (N5580_00300).
Step 2: Oxaloacetate <=> (S)-Malate. (S)-Malate + NAD+ <=> Oxaloacetate + NADH + H+ (R00342, EC 1.1.1.37). Catalysed by malate dehydrogenase: mdh (N5580_01870).

## Further reactions
  (S)-Malate <=> Pyruvate + CO2. (S)-Malate + NADP+ <=> Pyruvate + CO2 + NADPH + H+ (R00216, EC 1.1.1.40). Catalysed by malate dehydrogenase (oxaloacetate-decarboxylating)(NADP+): maeB (N5580_04720).
  Pyruvate <=> Phosphoenolpyruvate. ATP + Pyruvate + H2O <=> AMP + Phosphoenolpyruvate + Orthophosphate (R00199, EC 2.7.9.2). Catalysed by pyruvate, water dikinase: ppsA (N5580_09825).
  Phosphoenolpyruvate => Pyruvate. ATP + Pyruvate <=> ADP + Phosphoenolpyruvate (R00200, EC 2.7.1.40). Catalysed by pyruvate kinase: pyk (N5580_07395), pykF (N5580_09760).
  Acetyl phosphate => Acetate. Acetyl phosphate + H2O <=> Acetate + Orthophosphate (R00317, EC 3.6.1.7). Catalysed by acylphosphatase: yccX (N5580_11280).
  Acetyl-CoA + Formate <=> Pyruvate. Acetyl-CoA + Formate <=> CoA + Pyruvate (R00212, EC 2.3.1.54). Catalysed by formate C-acetyltransferase: pflB (N5580_11575).
  Acetate <=> Acetyl adenylate. ATP + Acetate <=> Diphosphate + Acetyl adenylate (R00316, EC 6.2.1.1). Catalysed by acetyl-CoA synthetase: acs (N5580_16710).
  Acetyl adenylate <=> Acetyl-CoA. Acetyl adenylate + CoA <=> AMP + Acetyl-CoA (R00236, EC 6.2.1.1). Catalysed by acetyl-CoA synthetase: acs.
  (S)-Malate <=> Pyruvate. (S)-Malate + NAD+ <=> Pyruvate + CO2 + NADH + H+ (R00214, EC 1.1.1.38). Catalysed by malate dehydrogenase (oxaloacetate-decarboxylating): N5580_05845.
  Pyruvate => Acetate. Pyruvate + Ubiquinone + H2O <=> Acetate + Ubiquinol + CO2 (R03145, EC 1.2.5.1). Catalysed by pyruvate dehydrogenase (quinone): N5580_06625, poxB (N5580_11665).
  Acetyl-CoA => Malonyl-CoA. ATP + Acetyl-CoA + HCO3- <=> ADP + Orthophosphate + Malonyl-CoA (R00742, EC 6.4.1.2). Catalysed by acetyl-CoA carboxylase, biotin carboxylase subunit: accC (N5580_01755); acetyl-CoA carboxylase carboxyl transferase subunit alpha: accA (N5580_14750); acetyl-CoA carboxylase carboxyl transferase subunit beta: accD (N5580_05345); acetyl-CoA carboxylase biotin carboxyl carrier protein: accB (N5580_01760).
  Acetyl-CoA => alpha-Isopropylmalate. alpha-Isopropylmalate + CoA <=> Acetyl-CoA + 3-Methyl-2-oxobutanoic acid + H2O (R01213, EC 2.3.3.13). Catalysed by 2-isopropylmalate synthase: leuA (N5580_15290), leuA (N5580_19960).
  Pyruvate <=> (R)-Lactate. (R)-Lactate + Quinone <=> Pyruvate + Hydroquinone (R11591, EC 1.1.5.12). Catalysed by D-lactate dehydrogenase (quinone): dld (N5580_12085).
  (R)-Lactate <=> Pyruvate. (R)-Lactate + NAD+ <=> Pyruvate + NADH + H+ (R00704, EC 1.1.1.28). Catalysed by D-lactate dehydrogenase (quinone): dld; D-lactate dehydrogenase: N5580_08695.
  Oxaloacetate <=> Phosphoenolpyruvate. ATP + Oxaloacetate <=> ADP + Phosphoenolpyruvate + CO2 (R00341, EC 4.1.1.49). Catalysed by phosphoenolpyruvate carboxykinase (ATP): pckA (N5580_01175).
  Phosphoenolpyruvate => Pyruvate. Nucleoside triphosphate + Pyruvate <=> NDP + Phosphoenolpyruvate (R02320, EC 2.7.1.40). Catalysed by pyruvate kinase: pyk, pykF.
  (S)-Malate <=> Fumarate. (S)-Malate <=> Fumarate + H2O (R01082, EC 4.2.1.2). Catalysed by fumarate hydratase, class I: fumA (N5580_10260); fumarate hydratase, class II: fumC (N5580_09450).
  (S)-Malate <=> Oxaloacetate. (S)-Malate + FAD <=> Oxaloacetate + FADH2 (R01257, EC 1.1.5.4). Catalysed by malate dehydrogenase (quinone): N5580_00155, mqo (N5580_00515).
  (S)-Lactate => Pyruvate. (S)-Lactate + 2 Ferricytochrome c <=> Pyruvate + 2 Ferrocytochrome c + 2 H+ (R00196, EC 1.1.2.3). Catalysed by L-lactate dehydrogenase (cytochrome): lldD (N5580_14070).
  Ethanol <=> Acetaldehyde. Ethanol + NADP+ <=> Acetaldehyde + NADPH + H+ (R00746, EC 1.1.1.2). Catalysed by alcohol/geraniol dehydrogenase (NADP+): N5580_20505; alcohol dehydrogenase (NADP+): N5580_08420, N5580_16820, N5580_18455.
  Acetaldehyde <=> Acetyl-CoA. Acetaldehyde + CoA + NAD+ <=> Acetyl-CoA + NADH + H+ (R00228, EC 1.2.1.10). Catalysed by acetaldehyde dehydrogenase / alcohol dehydrogenase: adhE (N5580_07855).
  Acetaldehyde <=> Acetate. Acetaldehyde + NAD+ + H2O <=> Acetate + NADH + H+ (R00710, EC 1.2.1.3). Catalysed by aldehyde dehydrogenase (NAD+): N5580_06550.
  Acetaldehyde <=> Acetate. Acetaldehyde + NADP+ + H2O <=> Acetate + NADPH + H+ (R00711, EC 1.2.1.-). Catalysed by aldehyde dehydrogenase: N5580_10270.
  Ethanol <=> Acetaldehyde. Ethanol + NAD+ <=> Acetaldehyde + NADH + H+ (R00754, EC 1.1.1.1). Catalysed by S-(hydroxymethyl)glutathione dehydrogenase / alcohol dehydrogenase: N5580_05795; acetaldehyde dehydrogenase / alcohol dehydrogenase: adhE; alcohol dehydrogenase, propanol-preferring: adhP (N5580_13745).
  (R)-S-Lactoylglutathione => (R)-Lactate. (R)-S-Lactoylglutathione + H2O <=> Glutathione + (R)-Lactate (R01736, EC 3.1.2.6). Catalysed by hydroxyacylglutathione hydrolase: N5580_11465, gloB (N5580_14625).
  (R)-Lactaldehyde <=> Methylglyoxal. (R)-Lactaldehyde + NAD+ <=> Methylglyoxal + NADH + H+ (R02527, EC 1.1.1.79). Catalysed by glyoxylate/hydroxypyruvate reductase: N5580_06595, ghrA (N5580_10305).
  Methylglyoxal => Pyruvate. Methylglyoxal + NAD+ + H2O <=> Pyruvate + NADH + H+ (R00203, EC 1.2.1.22). Catalysed by lactaldehyde dehydrogenase / glycolaldehyde dehydrogenase: aldA (N5580_08860).
  (S)-Lactaldehyde => (S)-Lactate. (S)-Lactaldehyde + NAD+ + H2O <=> (S)-Lactate + NADH + H+ (R01446, EC 1.2.1.22). Catalysed by lactaldehyde dehydrogenase / glycolaldehyde dehydrogenase: aldA.
  (R)-S-Lactoylglutathione <=> Methylglyoxal. (R)-S-Lactoylglutathione <=> Glutathione + Methylglyoxal (R02530, EC 4.4.1.5). Catalysed by lactoylglutathione lyase: gloA (N5580_09690).
  Ethanol => Acetaldehyde. Ethanol + Ubiquinone <=> Acetaldehyde + Ubiquinol (R09479, EC 1.1.5.5). Catalysed by alcohol dehydrogenase (quinone), cytochrome c subunit: N5580_16650.

## Other genes on the map
  ghrB (N5580_00090): glyoxylate/hydroxypyruvate reductase GhrB [K00090; EC 1.1.1.79, 1.1.1.81, 1.1.1.215]

## Modules complete in this genome
  Phosphate acetyltransferase-acetate kinase pathway, acetyl-CoA => acetate (M00579)
  CAM (Crassulacean acid metabolism), dark (M00168)
  Pyruvate oxidation, pyruvate => acetyl-CoA (M00307)
